Pathway: Arginine and proline metabolism - Fontisubflavum oceani
KEGG pathway rhoc00330
Organism: Fontisubflavum oceani (Prokaryotes > Bacteria > Alphaproteobacteria > Fontisubflavum)
Genes are placed on KEGG's reference pathway by orthology. The organism may not use every step.
Class: Metabolism > Amino acid metabolism

## Proline biosynthesis, glutamate => proline (module M00015, complete in this genome)
(1) L-Glutamate => L-Glutamyl 5-phosphate. ATP + L-Glutamate <=> ADP + L-Glutamyl 5-phosphate (R00239, EC 2.7.2.11). Catalysed by glutamate 5-kinase: proB (QTA57_13565).
(2) L-Glutamyl 5-phosphate => L-Glutamate 5-semialdehyde. L-Glutamate 5-semialdehyde + Orthophosphate + NADP+ <=> L-Glutamyl 5-phosphate + NADPH + H+ (R03313, EC 1.2.1.41). Catalysed by glutamate-5-semialdehyde dehydrogenase: QTA57_13570.
(3) L-Glutamate 5-semialdehyde <=> (S)-1-Pyrroline-5-carboxylate. L-Glutamate 5-semialdehyde <=> (S)-1-Pyrroline-5-carboxylate + H2O (R03314). Non-enzymatic.
(4) (S)-1-Pyrroline-5-carboxylate <=> L-Proline. L-Proline + NADP+ <=> (S)-1-Pyrroline-5-carboxylate + NADPH + H+ (R01251, EC 1.5.1.2). Catalysed by pyrroline-5-carboxylate reductase: proC (QTA57_09325).

## Proline degradation, proline => glutamate (module M00970, complete in this genome)
(1) L-Proline => (S)-1-Pyrroline-5-carboxylate. L-Proline + Quinone <=> (S)-1-Pyrroline-5-carboxylate + Hydroquinone (R01253, EC 1.5.5.2). Catalysed by RHH-type transcriptional regulator, proline utilization regulon repressor / proline dehydrogenase / delta 1-pyrroline-5-carboxylate dehydrogenase: putA (QTA57_12860).
(2) (S)-1-Pyrroline-5-carboxylate <=> L-Glutamate 5-semialdehyde. L-Glutamate 5-semialdehyde <=> (S)-1-Pyrroline-5-carboxylate + H2O (R03314). Non-enzymatic.
(3) L-Glutamate 5-semialdehyde => L-Glutamate. L-Glutamate 5-semialdehyde + NADP+ + H2O <=> L-Glutamate + NADPH + H+ (R13148, EC 1.2.1.88). Catalysed by RHH-type transcriptional regulator, proline utilization regulon repressor / proline dehydrogenase / delta 1-pyrroline-5-carboxylate dehydrogenase: putA.

## Further reactions
* Agmatine => Putrescine. Agmatine + H2O <=> Putrescine + Urea (R01157, EC 3.5.3.11). Catalysed by agmatinase: speB (QTA57_13460).
* N4-Acetylaminobutanal => 4-Acetamidobutanoate. N4-Acetylaminobutanal + NAD+ + H2O <=> 4-Acetamidobutanoate + NADH + H+ (R05050, EC 1.2.1.3). Catalysed by aldehyde dehydrogenase (NAD+): QTA57_02000, QTA57_02065, QTA57_03950, QTA57_10130.
* gamma-L-Glutamylputrescine => gamma-Glutamyl-gamma-aminobutyraldehyde. gamma-L-Glutamylputrescine + H2O + Oxygen <=> gamma-Glutamyl-gamma-aminobutyraldehyde + Ammonia + Hydrogen peroxide (R07415, EC 1.4.3.-). Catalysed by gamma-glutamylputrescine oxidase: QTA57_09630.
* (S)-1-Pyrroline-5-carboxylate <=> L-Proline. L-Proline + NAD+ <=> (S)-1-Pyrroline-5-carboxylate + NADH + H+ (R01248, EC 1.5.1.2). Catalysed by pyrroline-5-carboxylate reductase: proC.
* L-Arginine => L-Ornithine. L-Arginine + H2O <=> L-Ornithine + Urea (R00551, EC 3.5.3.1). Catalysed by arginase: rocF (QTA57_14855).
* 4-Guanidinobutanamide => 4-Guanidinobutanoate. 4-Guanidinobutanamide + H2O <=> 4-Guanidinobutanoate + Ammonia (R03180, EC 3.5.1.4). Catalysed by amidase: QTA57_15175.
* L-Arginine => 5-Guanidino-2-oxopentanoate. L-Arginine + Pyruvate <=> 5-Guanidino-2-oxopentanoate + L-Alanine (R08197, EC 2.6.1.84). Catalysed by arginine:pyruvate transaminase: QTA57_12940.
* Agmatine => N-Carbamoylputrescine. Agmatine + H2O <=> N-Carbamoylputrescine + Ammonia (R01416, EC 3.5.3.12). Catalysed by agmatine deiminase: QTA57_08285.
* 4-Aminobutyraldehyde => 4-Aminobutanoate. 4-Aminobutyraldehyde + NADP+ + H2O <=> 4-Aminobutanoate + NADPH + H+ (R01986, EC 1.2.1.3). Catalysed by aldehyde dehydrogenase (NAD+): QTA57_02000, QTA57_02065, QTA57_03950, QTA57_10130.
* 4-Aminobutyraldehyde => 4-Aminobutanoate. 4-Aminobutyraldehyde + NAD+ + H2O <=> 4-Aminobutanoate + NADH + H+ (R02549, EC 1.2.1.3). Catalysed by aldehyde dehydrogenase (NAD+): QTA57_02000, QTA57_02065, QTA57_03950, QTA57_10130.
* N-Methylhydantoin <=> N-Carbamoylsarcosine. ATP + N-Methylhydantoin + 2 H2O <=> ADP + Orthophosphate + N-Carbamoylsarcosine (R03187, EC 3.5.2.14). Catalysed by N-methylhydantoinase B: QTA57_03630, QTA57_09210.
* L-Glutamate 5-semialdehyde => L-Glutamate. L-Glutamate 5-semialdehyde + NAD+ + H2O <=> L-Glutamate + NADH + H+ (R00245, EC 1.2.1.88). Catalysed by RHH-type transcriptional regulator, proline utilization regulon repressor / proline dehydrogenase / delta 1-pyrroline-5-carboxylate dehydrogenase: putA.
* (S)-1-Pyrroline-5-carboxylate => L-Glutamate. (S)-1-Pyrroline-5-carboxylate + NAD+ + 2 H2O <=> L-Glutamate + NADH + H+ (R00707, EC 1.2.1.88). Catalysed by RHH-type transcriptional regulator, proline utilization regulon repressor / proline dehydrogenase / delta 1-pyrroline-5-carboxylate dehydrogenase: putA.
* L-1-Pyrroline-3-hydroxy-5-carboxylate => Hydroxyproline. Hydroxyproline + NAD+ <=> L-1-Pyrroline-3-hydroxy-5-carboxylate + NADH + H+ (R03291, EC 1.5.1.2). Catalysed by pyrroline-5-carboxylate reductase: proC.
* L-1-Pyrroline-3-hydroxy-5-carboxylate => Hydroxyproline. Hydroxyproline + NADP+ <=> L-1-Pyrroline-3-hydroxy-5-carboxylate + NADPH + H+ (R03293, EC 1.5.1.2). Catalysed by pyrroline-5-carboxylate reductase: proC.
* L-4-Hydroxyglutamate semialdehyde => L-erythro-4-Hydroxyglutamate. L-erythro-4-Hydroxyglutamate + NADH + H+ <=> L-4-Hydroxyglutamate semialdehyde + NAD+ + H2O (R05051, EC 1.2.1.88). Catalysed by RHH-type transcriptional regulator, proline utilization regulon repressor / proline dehydrogenase / delta 1-pyrroline-5-carboxylate dehydrogenase: putA.
* L-erythro-4-Hydroxyglutamate => (4R)-4-Hydroxy-2-oxoglutarate. L-erythro-4-Hydroxyglutamate + 2-Oxoglutarate <=> (4R)-4-Hydroxy-2-oxoglutarate + L-Glutamate (R05052, EC 2.6.1.1). Catalysed by aspartate aminotransferase: QTA57_16490.
* L-erythro-4-Hydroxyglutamate => (4R)-4-Hydroxy-2-oxoglutarate. D-Aspartate + (4R)-4-Hydroxy-2-oxoglutarate <=> Oxaloacetate + L-erythro-4-Hydroxyglutamate (R05053, EC 2.6.1.21). Catalysed by D-alanine transaminase: QTA57_05655.
* L-1-Pyrroline-3-hydroxy-5-carboxylate => L-erythro-4-Hydroxyglutamate. L-1-Pyrroline-3-hydroxy-5-carboxylate + NAD+ + 2 H2O <=> L-erythro-4-Hydroxyglutamate + NADH + H+ (R04444, EC 1.2.1.88). Catalysed by RHH-type transcriptional regulator, proline utilization regulon repressor / proline dehydrogenase / delta 1-pyrroline-5-carboxylate dehydrogenase: putA.
* L-1-Pyrroline-3-hydroxy-5-carboxylate => L-erythro-4-Hydroxyglutamate. L-1-Pyrroline-3-hydroxy-5-carboxylate + NADP+ + 2 H2O <=> L-erythro-4-Hydroxyglutamate + NADPH + H+ (R04445, EC 1.2.1.88). Catalysed by RHH-type transcriptional regulator, proline utilization regulon repressor / proline dehydrogenase / delta 1-pyrroline-5-carboxylate dehydrogenase: putA.
* Peptide => L-Proline. Peptide + H2O <=> L-Proline + Peptide (R00135, EC 3.4.11.5). Catalysed by proline iminopeptidase: pip (QTA57_05540).

## Modules complete in this genome
* Proline biosynthesis, glutamate => proline (M00015)
* Proline degradation, proline => glutamate (M00970)
